Pathway: Mismatch repair - Thioalkalivibrio versutus
KEGG pathway tvr03430
Organism: Thioalkalivibrio versutus (Prokaryotes > Bacteria > other Gammaproteobacteria > Thioalkalivibrio)
Derived from the reference map by orthology, which does not show that the pathway is active here.
Class: Genetic Information Processing > Replication and repair

DNA mismatch repair (MMR) is a highly conserved biological pathway that plays a key role in maintaining genomic stability. MMR corrects DNA mismatches generated during DNA replication, thereby preventing mutations from becoming permanent in dividing cells. MMR also suppresses homologous recombination and was recently shown to play a role in DNA damage signaling. Defects in MMR are associated with genome-wide instability, predisposition to certain types of cancer including HNPCC, resistance to certain chemotherapeutic agents, and abnormalities in meiosis and sterility in mammalian systems. The Escherichia coli MMR pathway has been extensively studied and is well characterized. In E. coli, the mismatch-activated MutS-MutL-ATP complex licenses MutH to incise the nearest unmethylated GATC sequence. UvrD and an exonuclease generate a gap. This gap is filled by pol III and DNA ligase. The GATC sites are then methylated by Dam. Several human MMR proteins have been identified based on their homology to E. coli MMR proteins. These include human homologs of MutS and MutL. Although E. coli MutS and MutL proteins are homodimers, human MutS and MutL homologs are heterodimers. The role of hemimethylated dGATC sites as a signal for strand discrimination is not conserved from E. coli to human. Human MMR is presumed to be nick-directed in vivo, and is thought to discriminate daughter and template strands using a strand-specific nick.

Genes:
  TVD_09225: DNA mismatch repair protein MutS [K03555]
  TVD_10515: DNA mismatch repair protein MutS [K07456]
  mutL (TVD_11450): DNA mismatch repair protein [K03572]
  uvrD (TVD_13150): DNA-dependent helicase II [K03657; EC 5.6.2.4]
  TVD_03175: exodeoxyribonuclease VII large subunit [K03601; EC 3.1.11.6]
  TVD_11830: exodeoxyribonuclease VII small subunit [K03602; EC 3.1.11.6]
  TVD_02500: single-stranded DNA-binding protein [K03111]
  TVD_07200: DNA polymerase III subunit alpha [K02337; EC 2.7.7.7]
  TVD_13490: DNA polymerase III subunit beta [K02338; EC 2.7.7.7]
  TVD_04040: DNA polymerase III subunits gamma/tau [K02343; EC 2.7.7.7]
  TVD_02550: DNA polymerase III subunit delta [K02340; EC 2.7.7.7]
  TVD_06695: DNA-directed DNA polymerase [K02341; EC 2.7.7.7]
  TVD_03985: DNA polymerase III [K02342; EC 2.7.7.7]
  TVD_11415: DNA polymerase III subunit epsilon [K02342; EC 2.7.7.7]
  TVD_02580: DNA polymerase III subunit chi [K02339; EC 2.7.7.7]
  ligA (TVD_05060): NAD-dependent DNA ligase LigA [K01972; EC 6.5.1.2]
